Folate biosynthesis in Aquimarina AD10

Genome GCF_003443715.1 (Bacteroidota); 6 of 9 orthologous groups present.

- FolE, GTP cyclohydrolase I (COG0302; EC 3.5.4.16): D1816_RS00930 (WP_066312009.1, 222 aa), D1816_RS03270 (WP_066310612.1, 198 aa), D1816_RS11300 (WP_066316588.1, 232 aa), D1816_RS23165 (WP_066314164.1, 225 aa)
  GTP + H2O = 7,8-dihydroneopterin 3'-triphosphate + formate + H(+)
- NIF3, GTP cyclohydrolase II (COG0327; EC 3.5.4.16): D1816_RS23220 (WP_118506323.1, 364 aa)
  GTP + H2O = 7,8-dihydroneopterin 3'-triphosphate + formate + H(+)
- FolB, Dihydroneopterin aldolase (COG1539; EC 4.1.2.25): D1816_RS16450 (WP_066315117.1, 118 aa)
  7,8-dihydroneopterin = 6-hydroxymethyl-7,8-dihydropterin + glycolaldehyde
- FolK, 7,8-dihydro-6-hydroxymethylpterin-pyrophosphokinase (COG0801; EC 2.7.6.3): D1816_RS12475 (WP_233565214.1, 363 aa)
  6-hydroxymethyl-7,8-dihydropterin + ATP = (7,8-dihydropterin-6-yl)methyl diphosphate + AMP + H(+)
- FolP, Dihydropteroate synthase (COG0294; EC 2.5.1.15): D1816_RS22440 (WP_118505783.1, 279 aa)
  (7,8-dihydropterin-6-yl)methyl diphosphate + 4-aminobenzoate = 7,8-dihydropteroate + diphosphate
- FolA, Dihydrofolate reductase (COG0262; EC 1.5.1.3): D1816_RS12040 (WP_082832518.1, 312 aa)
  (6S)-5,6,7,8-tetrahydrofolate + NADP(+) = 7,8-dihydrofolate + NADPH + H(+)
Not found in this genome: FolE2 (COG1469), PhoA (COG1785), FolC (COG0285)
